A KEGG organism pathway
Organism: Rubinisphaera brasiliensis (Prokaryotes > Bacteria > Planctomycetota > Rubinisphaera)
Projected from a reference pathway through KEGG orthologs, so not all of it need apply to this organism.

Reaction sequence 1
(1) Sulfate <=> Adenylyl sulfate. ATP + Sulfate <=> Diphosphate + Adenylyl sulfate (R00529, EC 2.7.7.4). Catalysed by sulfate adenylyltransferase: Plabr_2737.
(2) Adenylyl sulfate => 3'-Phosphoadenylyl sulfate. ATP + Adenylyl sulfate <=> ADP + 3'-Phosphoadenylyl sulfate (R00509, EC 2.7.1.25). Catalysed by adenylylsulfate kinase: Plabr_4620.
(3) 3'-Phosphoadenylyl sulfate => Sulfite. Thioredoxin + 3'-Phosphoadenylyl sulfate <=> Thioredoxin disulfide + Sulfite + Adenosine 3',5'-bisphosphate (R02021, EC 1.8.4.8). Catalysed by phosphoadenosine phosphosulfate reductase: Plabr_2901.
(4) Sulfite <=> Hydrogen sulfide. Hydrogen sulfide + 3 NADP+ + 3 H2O <=> Sulfite + 3 NADPH + 3 H+ (R00858, EC 1.8.1.2). Catalysed by sulfite reductase (NADPH) flavoprotein alpha-component: Plabr_3249. Alternatively: Hydrogen sulfide + 6 Oxidized ferredoxin + 3 H2O <=> Sulfite + 6 Reduced ferredoxin + 6 H+ (R00859, EC 1.8.7.1). Catalysed by sulfite reductase (ferredoxin): Plabr_0313.

Reaction sequence 2
(1) L-Serine => O-Acetyl-L-serine. L-Serine + Acetyl-CoA <=> O-Acetyl-L-serine + CoA (R00586, EC 2.3.1.30). Catalysed by serine O-acetyltransferase: Plabr_1290.
(2) O-Acetyl-L-serine + Hydrogen sulfide => L-Cysteine. O-Acetyl-L-serine + Hydrogen sulfide <=> L-Cysteine + Acetate (R00897, EC 2.5.1.47). Catalysed by cysteine synthase: Plabr_4780.

Further reactions
- 3'-Phosphoadenylyl sulfate => Adenylyl sulfate. 3'-Phosphoadenylyl sulfate + H2O <=> Adenylyl sulfate + Orthophosphate (R00508, EC 3.1.3.7). Catalysed by 3'(2'), 5'-bisphosphate nucleotidase: Plabr_1770, Plabr_2000; bifunctional oligoribonuclease and PAP phosphatase NrnA: Plabr_1577.
- O-Succinyl-L-homoserine + Hydrogen sulfide => Succinate + L-Homocysteine. O-Succinyl-L-homoserine + Hydrogen sulfide <=> L-Homocysteine + Succinate (R01288, EC 2.5.1.48). Catalysed by cystathionine gamma-synthase: Plabr_4376.
- Hydrogen sulfide => Polysulfide. n Hydrogen sulfide + n Quinone <=> Polysulfide + n Hydroquinone (R10152, EC 1.8.5.4). Catalysed by sulfide:quinone oxidoreductase: Plabr_2494.
- Thiosulfate => Sulfite. Thiosulfate + Cyanide ion <=> Sulfite + Thiocyanate (R01931, EC 2.8.1.1). Catalysed by thiosulfate/3-mercaptopyruvate sulfurtransferase: Plabr_4140.
- L-Homoserine => O-Succinyl-L-homoserine. Succinyl-CoA + L-Homoserine <=> CoA + O-Succinyl-L-homoserine (R01777, EC 2.3.1.46). Catalysed by homoserine O-acetyltransferase/O-succinyltransferase: Plabr_4560.

Other genes on the map
- Plabr_4274: aliphatic sulfonates family ABC transporter, periplasmic ligand-binding protein [K15553]
- Plabr_4273: binding-protein-dependent transport systems inner membrane component [K15554]
- Plabr_4275: Taurine-transporting ATPase [K15555; EC 7.6.2.14]

Name of this pathway: Sulfur metabolism - Rubinisphaera brasiliensis
KEGG pathway pbs00920
Class: Metabolism > Energy metabolism

Sulfur is an essential element for life and the metabolism of organic sulfur compounds plays an important role in the global sulfur cycle. Sulfur occurs in various oxidation states ranging from +6 in sulfate to -2 in sulfide (H2S). Sulfate reduction can occur in both an energy consuming assimilatory pathway and an energy producing dissimilatory pathway. The assimilatory pathway, which is found in a wide range of organisms, produces reduced sulfur compounds for the biosynthesis of S-containing amino acids and does not lead to direct excretion of sulfide. In the dissimilatory pathway, which is restricted to obligatory anaerobic bacterial and archaeal lineages, sulfate (or sulfur) is the terminal electron acceptor of the respiratory chain producing large quantities of inorganic sulfide. Both pathways start from the activation of sulfate by reaction with ATP to form adenylyl sulfate (APS). In the assimilatory pathway APS is converted to 3'-phosphoadenylyl sulfate (PAPS) and then reduced to sulfite, and sulfite is further reduced to sulfide by the assimilatory sulfite reductase. In the dissimilatory pathway APS is directly reduced to sulfite, and sulfite is further reduced to sulfide by the dissimilatory sulfite reductase. The capacity for oxidation of sulfur is quite widespread among bacteria and archaea, comprising phototrophs and chemolithoautotrophs. The SOX (sulfur-oxidation) system is a well-known sulfur oxidation pathway and is found in both photosynthetic and non-photosynthetic sulfur-oxidizing bacteria. Green sulfur bacteria and purple sulfur bacteria carry out anoxygenic photosynthesis with reduced sulfur compounds such as sulfide and elemental sulfur, as well as thiosulfate (in some species with the SOX system), as the electron donor for photoautotrophic growth. In some chemolithoautotrophic sulfur oxidizers (such as Thiobacillus denitrificans), it has been suggested that dissimilatory sulfur reduction enzymes operate in the reverse direction, forming a sulfur oxidation pathway from sulfite to APS and then to sulfate.

Modules complete in this genome
- Cysteine biosynthesis, serine => cysteine (M00021)
- Assimilatory sulfate reduction, sulfate => H2S (M00176)
